UMP biosynthesis via de novo pathway in Pseudobutyrivibrio ruminis

Class: Pyrimidine metabolism. Proteins placed by automatic annotation (unreviewed entries).

Sub-pathway: (S)-dihydroorotate from bicarbonate
Step 1 of 3: carbamoyl-phosphate synthase (glutamine-hydrolyzing) (EC 6.3.5.5); glutaminase (EC 3.5.1.2). Genes: carA (SAMN02910377_02327, A0A1H7LEP8), carA (CSX00_11425, A0A2G3DUR6)
  hydrogencarbonate + L-glutamine + 2 ATP + H2O = carbamoyl phosphate + L-glutamate + 2 ADP + phosphate + 2 H(+) [RHEA:18633]
  L-glutamine + H2O = L-glutamate + NH4(+) [RHEA:15889]
Step 1 of 3: carbamoyl-phosphate synthase (glutamine-hydrolyzing) (EC 6.3.5.5); carbamoyl-phosphate synthase (ammonia) (EC 6.3.4.16). Genes: carB (SAMN02910377_02328, A0A1H7LEW2), carB (CSX00_11420, A0A2G3E8D4)
  hydrogencarbonate + L-glutamine + 2 ATP + H2O = carbamoyl phosphate + L-glutamate + 2 ADP + phosphate + 2 H(+) [RHEA:18633]
  hydrogencarbonate + NH4(+) + 2 ATP = carbamoyl phosphate + 2 ADP + phosphate + 2 H(+) [RHEA:18029]
Step 2 of 3: aspartate carbamoyltransferase (EC 2.1.3.2). Genes: pyrB (SAMN02910377_02487, A0A1H7LY39), pyrB (CSX00_10165, A0A2G3E8V8)
  carbamoyl phosphate + L-aspartate = N-carbamoyl-L-aspartate + phosphate + H(+) [RHEA:20013]
Step 3 of 3: dihydroorotase (EC 3.5.2.3). Genes: pyrC (SAMN02910377_00134, A0A1H7EVV7), pyrC (CSX00_05790, A0A2G3EB67)
  (S)-dihydroorotate + H2O = N-carbamoyl-L-aspartate + H(+) [RHEA:24296]

Sub-pathway: orotate from (S)-dihydroorotate (NAD(+) route)
Step 1 of 1: dihydroorotate dehydrogenase (NAD(+)) (EC 1.3.1.14). Genes: pyrD (SAMN02910377_00137, A0A1H7EY11), pyrD (CSX00_05775, A0A2G3DXX1)
  (S)-dihydroorotate + NAD(+) = orotate + NADH + H(+) [RHEA:13513]
  (S)-dihydroorotate + A = orotate + AH2 [RHEA:18073]

Sub-pathway: UMP from orotate
Step 1 of 2: orotate phosphoribosyltransferase (EC 2.4.2.10). Genes: pyrE (SAMN02910377_01215, A0A1H7I2Z6), pyrE (CSX00_11155, A0A2G3E8C3)
  orotidine 5'-phosphate + diphosphate = orotate + 5-phospho-alpha-D-ribose 1-diphosphate [RHEA:10380]
Step 2 of 2: orotidine-5'-phosphate decarboxylase (EC 4.1.1.23). Genes: pyrF (SAMN02910377_00135, A0A1H7EVV5), pyrF (CSX00_05785, A0A2G3EB79)
  orotidine 5'-phosphate + H(+) = UMP + CO2 [RHEA:11596]

Not placed at a step:
Other members. Genes: pyrK (SAMN02910377_00136, A0A1H7F4C5), pyrK (CSX00_05780, A0A2G3EB47)
